Integrated stress response (ISR) signaling pathway - Candidatus Pseudomonas adelgestsugas
KEGG pathway pade04156
Organism: Candidatus Pseudomonas adelgestsugas (Prokaryotes > Bacteria > other Gammaproteobacteria > Pseudomonas)
Genes are placed on KEGG's reference pathway by orthology. The organism may not use every step.
Class: Cellular Processes > Cell growth and death

Genes
- htpG (C3B55_00655): Chaperone protein HtpG [K04079]
- C3B55_00109: tRNA-Met [K14230]
- C3B55_00371: tRNA-Met [K14230]
- C3B55_00399: tRNA-Met [K14230]
- C3B55_00935: tRNA-Met [K14230]
- dnaK (C3B55_00358): Chaperone protein DnaK [K04043]
- groL (C3B55_00928): 60 kDa chaperonin [K04077; EC 5.6.1.7]
